One subsystem of KBase model GCF_000195915.1, a genome-scale metabolic model of Thermoplasma acidophilum DSM 1728: 3 reactions and 3 genes.
The model file names no subsystems; reactions are grouped by the subsystem or pathway that their identifiers have in BiGG, VMH, KEGG or MetaCyc, so a group may be only a fragment of its pathway.

reaction | equation | compartment | EC | gene rule | PMID
glycerol:NAD+ 2-oxidoreductase | NAD + Glycerol <-> NADH + H+ + Glycerone | cytosol | 1.1.1.6 | TA_RS02030 | -
ATP:glycerol 3-phosphotransferase | ATP + Glycerol <-> ADP + H+ + Glycerol-3-phosphate | cytosol | 2.7.1.30 | TA_RS05670 | -
Glycerol:NAD+ oxidoreductase | NAD + Glycerol <-> NADH + H+ + D-Glyceraldehyde | cytosol | 1.1.1.-, 1.1.1.1, 1.1.1.21 | TA_RS06795 | -

Subsystem: Glycerolipid metabolism